Triacylglycerol biosynthesis in Trema andersonii

Class: Glycerolipid metabolism. Proteins placed by automatic annotation (unreviewed entries).

Member: diacylglycerol O-acyltransferase (EC 2.3.1.20); long-chain-alcohol O-fatty-acyltransferase (EC 2.3.1.75). Genes: PanWU01x14_351150 (A0A2P5AAR8), PanWU01x14_217260 (A0A2P5BRB4), PanWU01x14_217230 (A0A2P5BRE4), PanWU01x14_217290 (A0A2P5BRE6), PanWU01x14_109790 (A0A2P5CZW7), PanWU01x14_069210 (A0A2P5DFK4)
  an acyl-CoA + a 1,2-diacyl-sn-glycerol = a triacyl-sn-glycerol + CoA [RHEA:10868]
  a long chain fatty alcohol + a fatty acyl-CoA = a long-chain alcohol wax ester + CoA [RHEA:38443]
Other members. Genes: PanWU01x14_249190 (A0A2P5BDF4)
